L-methionine biosynthesis via de novo pathway in Atlantibacter hermannii NBRC 105704

Class: Amino-acid biosynthesis. Proteins placed by automatic annotation (unreviewed entries).

Sub-pathway: L-homoserine from L-aspartate
Step 1 of 3: aspartate kinase (EC 2.7.2.4). Genes: lysC (EH105704_21_00340, H5V775)
  L-aspartate + ATP = 4-phospho-L-aspartate + ADP [RHEA:23776]
Step 1 of 3: aspartate kinase (EC 2.7.2.4); homoserine dehydrogenase (EC 1.1.1.3). Genes: thrA (EH105704_02_02520, H5UZR5), metL (EH105704_08_01370, H5V451)
  L-aspartate + ATP = 4-phospho-L-aspartate + ADP [RHEA:23776]
  L-homoserine + NAD(+) = L-aspartate 4-semialdehyde + NADH + H(+) [RHEA:15757]
  L-homoserine + NADP(+) = L-aspartate 4-semialdehyde + NADPH + H(+) [RHEA:15761]
Step 2 of 3: aspartate-semialdehyde dehydrogenase (EC 1.2.1.11). Genes: asd (EH105704_07_00860, H5V3G1)
  L-aspartate 4-semialdehyde + phosphate + NADP(+) = 4-phospho-L-aspartate + NADPH + H(+) [RHEA:24284]

Sub-pathway: L-methionine from L-homocysteine (MetE route)
Step 1 of 1: 5-methyltetrahydropteroyltriglutamate--homocysteine S-methyltransferase (EC 2.1.1.14). Genes: metE (EH105704_17_00190, H5V6G0)
  5-methyltetrahydropteroyltri-L-glutamate + L-homocysteine = tetrahydropteroyltri-L-glutamate + L-methionine [RHEA:21196]

Sub-pathway: L-methionine from L-homocysteine (MetH route)
Step 1 of 1: methionine synthase (EC 2.1.1.13). Genes: metH (EH105704_21_00410, H5V782)
  (6S)-5-methyl-5,6,7,8-tetrahydrofolate + L-homocysteine = (6S)-5,6,7,8-tetrahydrofolate + L-methionine [RHEA:11172]

Sub-pathway: O-succinyl-L-homoserine from L-homoserine
Step 1 of 1: homoserine O-succinyltransferase (EC 2.3.1.46). Genes: metA (EH105704_31_00060, H5V814)
  L-homoserine + succinyl-CoA = O-succinyl-L-homoserine + CoA [RHEA:22008]
